Organism: Gellertiella hungarica. Proteins placed by automatic annotation (unreviewed entries).

Sub-pathway: 7,8-dihydroneopterin triphosphate from GTP
Step 1 of 1: GTP cyclohydrolase I (EC 3.5.4.16). Genes: folE (GGR23_002058, A0A7W6J4X7)
  GTP + H2O = 7,8-dihydroneopterin 3'-triphosphate + formate + H(+) [RHEA:17473]

Pathway: 7,8-dihydroneopterin triphosphate biosynthesis (cofactor biosynthesis) in Gellertiella hungarica.
